Gluconeogenesis in Tindallia magadiensis

Class: Carbohydrate biosynthesis. Proteins placed by automatic annotation (unreviewed entries).

Member: glucose-6-phosphate isomerase (EC 5.3.1.9). Genes: pgi (SAMN05192551_10726, A0A1I3FT71)
  alpha-D-glucose 6-phosphate = beta-D-fructose 6-phosphate [RHEA:11816]
Member: triose-phosphate isomerase (EC 5.3.1.1). Genes: tpiA (SAMN05192551_101368, A0A1I3ARG6)
  D-glyceraldehyde 3-phosphate = dihydroxyacetone phosphate [RHEA:18585]
Member: phosphoenolpyruvate carboxykinase (ATP) (EC 4.1.1.49). Genes: SAMN05192551_106104 (A0A1I3FD13)
  oxaloacetate + ATP = phosphoenolpyruvate + ADP + CO2 [RHEA:18617]
Member: L-serine ammonia-lyase (EC 4.3.1.17). Genes: SAMN05192551_104233 (A0A1I3E4Z0)
  L-serine = pyruvate + NH4(+) [RHEA:19169]
